# Protein biosynthesis > translation initiation > Pre-Initiation Complex (PIC) module > eIF1 PIC assembly factor activity > assembly factor (eIF1)

Organism: Eragrostis curvula
Source: MapMan bin assignment (PLAZA 5.0)

Genes assigned to this bin (8):
EJB05_11997, EJB05_12172, EJB05_12748, EJB05_12762, EJB05_16686, EJB05_36220, EJB05_39704, EJB05_39735

Identifier: 17.4.1.1.1
Parent bin: Protein biosynthesis > translation initiation > Pre-Initiation Complex (PIC) module > eIF1 PIC assembly factor activity
